# classical complement pathway

Organism: Mus musculus
Source: Rat Genome Database Pathway Ontology annotations
Evidence codes: ISO sequence orthology

The classical complement pathway is one of the three biochemical pathways of the complement system. It is activated by antigen-bound antibodies.

Genes annotated directly (4):
- Crp (C-reactive protein, pentraxin-related): ISO PMID:16367929
- C4b (complement C4B): ISO PMID:16367929
- C3 (complement component 3): ISO PMID:16367929
- C4a (complement C4A): ISO PMID:16367929

Identifier: PW:0000503
Parent terms: is a complement system pathway
